Organism: Olea europaea
Source: MapMan bin assignment (PLAZA 5.0)

Genes assigned to this bin (3):
- Oeu004335.5
- Oeu027829.1
- Oeu060128.1

MapMan bin: Protein homeostasis > protein quality control > ER Quality Control (ERQC) machinery > BiP chaperone system > ERdj3B-BiP-SDF2 chaperone complex > component SDF2
Identifier: 19.1.1.2.1.3
Parent bin: Protein homeostasis > protein quality control > ER Quality Control (ERQC) machinery > BiP chaperone system > ERdj3B-BiP-SDF2 chaperone complex
